Vitamin B6 metabolism in Cyanobacterium stanieri (strain ATCC 29140 / PCC 7202)
Subsystem of Path2Models BMID000000142071, a genome-scale metabolic model of Cyanobacterium stanieri (strain ATCC 29140 / PCC 7202). It holds 8 reactions and 5 genes.
The model assigns no subsystems; reactions are grouped by the KEGG pathway of their KEGG reaction, so a group may be only a fragment of its pathway. Arrows are two-way because the pipeline did not curate directions.

- H2O + dioxygen + pyridoxaminium(1+) <-> NH4(+) + hydrogen peroxide + pyridoxal in the intracellular. Pyridoxamine:oxygen oxidoreductase (deaminating) (EC 1.4.3.5), encoded by Cyast_1117.
- H2O + pyridoxamine 5'-phosphate(1-) + dioxygen <-> NH4(+) + pyridoxal 5'-phosphate + hydrogen peroxide in the intracellular. Pyridoxamine-5'-phosphate:oxygen oxidoreductase (deaminating) (EC 1.4.3.5), encoded by Cyast_1117.
- dioxygen + pyridoxine 5'-phosphate(2-) <-> pyridoxal 5'-phosphate + hydrogen peroxide in the intracellular. Pyridoxine 5-phosphate:oxygen oxidoreductase (EC 1.4.3.5), encoded by Cyast_1117.
- dioxygen + pyridoxine <-> hydrogen peroxide + pyridoxal in the intracellular. Pyridoxine:oxygen oxidoreductase (deaminating) (EC 1.1.3.12, 1.4.3.5), encoded by Cyast_1117.
- H(+) + pyridoxal + NADPH <-> pyridoxine + NADP(+) in the intracellular. Pyridoxine:NADP+ 4-oxidoreductase (EC 1.1.1.65), encoded by Cyast_1117.
- 2 H(+) + NADH(2-) + (2S)-2-amino-3-oxo-4-(phosphonatooxy)butanoate <-> 4-(phosphonooxy)-L-threonine + NAD(+) in the intracellular. NAD-dependent threonine 4-phosphate dehydrogenase (EC 1.1.1.262), encoded by Cyast_0980.
- H2O + 4-(phosphonooxy)-L-threonine <-> 4-hydroxy-L-threonine + phosphate in the intracellular. O-Phospho-4-hydroxy-L-threonine phospho-lyase (adding water) (EC 4.2.3.1), encoded by Cyast_1722 or Cyast_2483.
- H(+) + 2 H2O + pyridoxine 5'-phosphate(2-) + phosphate <-> 3-ammonio-2-oxopropyl phosphate(1-) + 1-deoxy-D-xylulose 5-phosphate(2-) in the intracellular. pyridoxine 5'-phosphate synthase (EC 2.6.99.2), encoded by Cyast_2305.

Genes: Cyast_1117, Cyast_1722, Cyast_2483, Cyast_0980, Cyast_2305